3-deoxy-D-manno-octulosonate biosynthesis in Winogradskyella epiphytica

Class: Carbohydrate biosynthesis. Proteins placed by automatic annotation (unreviewed entries).

Sub-pathway: 3-deoxy-D-manno-octulosonate from D-ribulose 5-phosphate
Step 2 of 3: 3-deoxy-8-phosphooctulonate synthase (EC 2.5.1.55). Genes: DFQ11_10796 (A0A2V4WTX9)
  D-arabinose 5-phosphate + phosphoenolpyruvate + H2O = 3-deoxy-alpha-D-manno-2-octulosonate-8-phosphate + phosphate [RHEA:14053]
